DUMP biosynthesis in Sphingomonas gellani

Class: Pyrimidine metabolism. Proteins placed by automatic annotation (unreviewed entries).

Sub-pathway: dUMP from dCTP (dUTP route)
Step 1 of 2: dCTP deaminase (EC 3.5.4.13). Genes: dcd (SAMN05192583_2344, A0A1H8EXH8)
  dCTP + H2O + H(+) = dUTP + NH4(+) [RHEA:22680]
Step 2 of 2: dUTP diphosphatase (EC 3.6.1.23). Genes: dut (SAMN05192583_0021, A0A1H7Y082)
  dUTP + H2O = dUMP + diphosphate + H(+) [RHEA:10248]
